A KEGG organism pathway
Organism: Diaphorobacter limosus (Prokaryotes > Bacteria > Betaproteobacteria > Diaphorobacter)
The steps and any description are KEGG's general ones. This genome's genes are matched to them by orthology.

[Genes]
  htpG (P4826_10615): (GenBank) molecular chaperone HtpG [K04079]
  P4826_19415: Hsp20/alpha crystallin family protein [K13993]

The pathway described above: Protein processing in endoplasmic reticulum - Diaphorobacter limosus
KEGG pathway dls04141
Class: Genetic Information Processing > Folding, sorting and degradation
